Glycerophospholipid metabolism in Pseudomonas benzenivorans DSM 8628
Subsystem of EMBL GEMs Pseudomonas benzenivorans DSM 8628, a genome-scale metabolic model of Pseudomonas benzenivorans DSM 8628. It holds 134 reactions and 30 genes.
The model file names no subsystems; reactions are grouped by the subsystem or pathway that their identifiers have in BiGG, VMH, KEGG or MetaCyc, so a group may be only a fragment of its pathway.

1. Acyl-(acyl carrier protein):phosphate acyltransferase (C12:0)
   Dodecanoyl-ACP (n-C12:0ACP) + H+ + Phosphate -> Acyl carrier protein + Dodecanoly-phosphate (n-C12:0)  (cytosol)
   Genes: WP_003245177.1 and WP_090442401.1

2. Acyl-phosphate:glycerol-3-phosphate acyltransferase (C12:0)
   Dodecanoly-phosphate (n-C12:0) + Glycerol 3-phosphate -> 1-dodecanoyl-sn-glycerol 3-phosphate + H+ + Phosphate  (cytosol)
   Genes: WP_090446404.1

3. 1-tetradecanoyl-sn-glycerol 3-phosphate O-acyltransferase (n-C12:0), EC 2.3.1.51
   1-dodecanoyl-sn-glycerol 3-phosphate + Dodecanoyl-ACP (n-C12:0ACP) -> Acyl carrier protein + 1,2-didodecanoyl-sn-glycerol 3-phosphate  (cytosol)
   Genes: WP_090446130.1 or WP_090446138.1 or WP_090447055.1

4. CDP-diacylglycerol synthetase (n-C12:0), EC 2.7.7.41
   CTP + H+ + 1,2-didodecanoyl-sn-glycerol 3-phosphate -> CDP-1,2-didodecanoylglycerol + Diphosphate  (cytosol)
   Genes: WP_090443203.1 or WP_090446140.1

5. Phosphatidylglycerol synthase (n-C12:0), EC 2.7.8.5
   CDP-1,2-didodecanoylglycerol + Glycerol 3-phosphate -> CMP + H+ + Phosphatidylglycerophosphate (didodecanoyl, n-C12:0)  (cytosol)
   Genes: WP_090438926.1

6. Phosphatidylglycerol phosphate phosphatase (n-C14:0), EC 3.1.3.27
   H2O + Phosphatidylglycerophosphate (didodecanoyl, n-C12:0) -> Phosphatidylglycerol (didodecanoyl, n-C12:0) + Phosphate  (cytosol)
   Genes: WP_090445092.1

7. Phosphatidylserine syntase (n-C12:0), EC 2.7.8.8
   CDP-1,2-didodecanoylglycerol + L-Serine -> CMP + H+ + Phosphatidylserine (didodecanoyl, n-C12:0)  (cytosol)
   Genes: WP_090448331.1

8. Phosphatidylserine decarboxylase (n-C12:0), EC 4.1.1.65
   H+ + Phosphatidylserine (didodecanoyl, n-C12:0) -> CO2 + Phosphatidylethanolamine (didodecanoyl, n-C12:0)  (cytosol)
   Genes: WP_090440540.1

9. Phosphatidate phosphatase (n-C12:0)
   H2O + 1,2-didodecanoyl-sn-glycerol 3-phosphate -> 1,2-Diacyl-sn-glycerol (didodecanoyl, n-C12:0) + Phosphate  (cytosol)

10. Diacylglycerol kinase (n-C12:0)
   1,2-Diacyl-sn-glycerol (didodecanoyl, n-C12:0) + ATP -> ADP + H+ + 1,2-didodecanoyl-sn-glycerol 3-phosphate  (cytosol)
   Genes: WP_090442230.1 or WP_090443320.1

11. Acylphosphatase (C12:0)
   Dodecanoly-phosphate (n-C12:0) + H2O -> Dodecanoate (n-C12:0) + 2 H+ + Phosphate  (cytosol)
   Genes: WP_090441351.1

12. Acyl-(acyl carrier protein):phosphate acyltransferase (C14:0)
   H+ + Myristoyl-ACP (n-C14:0ACP) + Phosphate -> Acyl carrier protein + Tetradecanoyl-phosphate (n-C14:0)  (cytosol)
   Genes: WP_003245177.1 and WP_090442401.1

13. Acyl-phosphate:glycerol-3-phosphate acyltransferase (C14:0)
   Glycerol 3-phosphate + Tetradecanoyl-phosphate (n-C14:0) -> 1-tetradecanoyl-sn-glycerol 3-phosphate + H+ + Phosphate  (cytosol)
   Genes: WP_090446404.1

14. 1-tetradecanoyl-sn-glycerol 3-phosphate O-acyltransferase (n-C14:0), EC 2.3.1.51
   1-tetradecanoyl-sn-glycerol 3-phosphate + Myristoyl-ACP (n-C14:0ACP) -> Acyl carrier protein + 1,2-ditetradecanoyl-sn-glycerol 3-phosphate  (cytosol)
   Genes: WP_090446130.1 or WP_090446138.1

15. CDP-diacylglycerol synthetase (n-C14:0), EC 2.7.7.41
   CTP + H+ + 1,2-ditetradecanoyl-sn-glycerol 3-phosphate -> CDP-1,2-ditetradecanoylglycerol + Diphosphate  (cytosol)
   Genes: WP_090446140.1

16. CDP-Diacylglycerol pyrophostatase (n-C14:0), EC 3.6.1.26
   CDP-1,2-ditetradecanoylglycerol + H2O -> CMP + 2 H+ + 1,2-ditetradecanoyl-sn-glycerol 3-phosphate  (cytosol)

17. Phosphatidate phosphatase (n-C14:0)
   H2O + 1,2-ditetradecanoyl-sn-glycerol 3-phosphate -> 1,2-Diacyl-sn-glycerol (ditetradecanoyl, n-C14:0) + Phosphate  (cytosol)

18. Diacylglycerol kinase (n-C14:0)
   1,2-Diacyl-sn-glycerol (ditetradecanoyl, n-C14:0) + ATP -> ADP + H+ + 1,2-ditetradecanoyl-sn-glycerol 3-phosphate  (cytosol)
   Genes: WP_090442230.1 or WP_090443320.1

19. Acylphosphatase (C14:0)
   H2O + Tetradecanoyl-phosphate (n-C14:0) -> 2 H+ + Phosphate + Tetradecanoate (n-C14:0)  (cytosol)
   Genes: WP_090441351.1

20. 2-acyl-glycerophospho-ethanolamine acyltransferase (n-C14:0)
   2-Acyl-sn-glycero-3-phosphoethanolamine (n-C14:0) + ATP + Tetradecanoate (n-C14:0) -> AMP + Phosphatidylethanolamine (ditetradecanoyl, n-C14:0) + Diphosphate  (cytosol)
   Genes: WP_090441832.1 or WP_090447553.1

21. 2-acyl-glycerophospho-glycerol acyltransferase (n-C14:0)
   2-Acyl-sn-glycero-3-phosphoglycerol (n-C14:0) + ATP + Tetradecanoate (n-C14:0) -> AMP + Phosphatidylglycerol (ditetradecanoyl, n-C14:0) + Diphosphate  (cytosol)
   Genes: WP_090441832.1 or WP_090447553.1

22. Acyl-(acyl carrier protein):phosphate acyltransferase (C14:1)
   H+ + Phosphate + Cis-tetradec-7-enoyl-[acyl-carrier protein] (n-C14:1) -> Acyl carrier protein + Tetradecanoyl-phosphate (n-C14:1)  (cytosol)
   Genes: WP_003245177.1 and WP_090442401.1

23. Acyl-phosphate:glycerol-3-phosphate acyltransferase (C14:1)
   Glycerol 3-phosphate + Tetradecanoyl-phosphate (n-C14:1) -> 1-tetradec-7-enoyl-sn-glycerol 3-phosphate + H+ + Phosphate  (cytosol)
   Genes: WP_090446404.1

24. 1-tetradec-7-enoyl-sn-glycerol 3-phosphate O-acyltransferase (n-C14:1), EC 2.3.1.51
   1-tetradec-7-enoyl-sn-glycerol 3-phosphate + Cis-tetradec-7-enoyl-[acyl-carrier protein] (n-C14:1) -> Acyl carrier protein + 1,2-ditetradec-7-enoyl-sn-glycerol 3-phosphate  (cytosol)
   Genes: WP_090446130.1 or WP_090446138.1

25. CDP-diacylglycerol synthetase (n-C14:1), EC 2.7.7.41
   CTP + H+ + 1,2-ditetradec-7-enoyl-sn-glycerol 3-phosphate -> CDP-1,2-ditetradec-7-enoylglycerol + Diphosphate  (cytosol)
   Genes: WP_090446140.1

26. Phosphatidylglycerol synthase (n-C14:1)
   CDP-1,2-ditetradec-7-enoylglycerol + Glycerol 3-phosphate -> CMP + H+ + Phosphatidylglycerophosphate (ditetradec-7-enoyl, n-C14:1)  (cytosol)

27. Phosphatidylglycerol phosphate phosphatase (n-C14:1)
   H2O + Phosphatidylglycerophosphate (ditetradec-7-enoyl, n-C14:1) -> Phosphatidylglycerol (ditetradec-7-enoyl, n-C14:1) + Phosphate  (cytosol)

28. Phosphatidate phosphatase (n-C14:1)
   H2O + 1,2-ditetradec-7-enoyl-sn-glycerol 3-phosphate -> 1,2-Diacyl-sn-glycerol (ditetradec-7-enoyl, n-C14:1) + Phosphate  (cytosol)

29. Diacylglycerol kinase (n-C14:1)
   1,2-Diacyl-sn-glycerol (ditetradec-7-enoyl, n-C14:1) + ATP -> ADP + H+ + 1,2-ditetradec-7-enoyl-sn-glycerol 3-phosphate  (cytosol)
   Genes: WP_090442230.1 or WP_090443320.1

30. Acylphosphatase (C14:1)
   H2O + Tetradecanoyl-phosphate (n-C14:1) -> 2 H+ + Phosphate + Tetradecenoate (n-C14:1)  (cytosol)
   Genes: WP_090441351.1

31. 2-acyl-glycerophospho-ethanolamine acyltransferase (n-C14:1)
   2-Acyl-sn-glycero-3-phosphoethanolamine (n-C14:1) + ATP + Tetradecenoate (n-C14:1) -> AMP + Phosphatidylethanolamine (ditetradec-7-enoyl, n-C14:1) + Diphosphate  (cytosol)
   Genes: WP_090441832.1 or WP_090447553.1

32. Acyl-(acyl carrier protein):phosphate acyltransferase (C16:0)
   H+ + Palmitoyl-ACP (n-C16:0ACP) + Phosphate -> Acyl carrier protein + Hexadecanoyl-phosphate (n-C16:0)  (cytosol)
   Genes: WP_003245177.1 and WP_090442401.1

33. Acyl-phosphate:glycerol-3-phosphate acyltransferase (C16:0)
   Glycerol 3-phosphate + Hexadecanoyl-phosphate (n-C16:0) -> 1-hexadecanoyl-sn-glycerol 3-phosphate + H+ + Phosphate  (cytosol)
   Genes: WP_090446404.1

34. 1-hexadecanoyl-sn-glycerol 3-phosphate O-acyltransferase (n-C16:0), EC 2.3.1.51
   1-hexadecanoyl-sn-glycerol 3-phosphate + Palmitoyl-ACP (n-C16:0ACP) -> Acyl carrier protein + 1,2-dihexadecanoyl-sn-glycerol 3-phosphate  (cytosol)
   Genes: WP_090446130.1 or WP_090446138.1 or WP_090446655.1 or WP_090447055.1

35. CDP-diacylglycerol synthetase (n-C16:0), EC 2.7.7.41
   CTP + H+ + 1,2-dihexadecanoyl-sn-glycerol 3-phosphate -> CDP-1,2-dihexadecanoylglycerol + Diphosphate  (cytosol)
   Genes: WP_090443203.1 or WP_090446140.1

36. CDPPT160
   CDP-1,2-dihexadecanoylglycerol + Myo-Inositol -> CMP + H+ + Phosphatidyl 1D myo inositol  (cytosol)

37. Phosphatidylglycerol synthase (n-C16:0), EC 2.7.8.5
   CDP-1,2-dihexadecanoylglycerol + Glycerol 3-phosphate -> CMP + H+ + Phosphatidylglycerophosphate (dihexadecanoyl, n-C16:0)  (cytosol)
   Genes: WP_090438926.1

38. Phosphatidylglycerol phosphate phosphatase (n-C16:0), EC 3.1.3.27
   H2O + Phosphatidylglycerophosphate (dihexadecanoyl, n-C16:0) -> Phosphatidylglycerol (dihexadecanoyl, n-C16:0) + Phosphate  (cytosol)
   Genes: WP_090445092.1

39. Phosphatidylserine syntase (n-C16:0), EC 2.7.8.8
   CDP-1,2-dihexadecanoylglycerol + L-Serine -> CMP + H+ + Phosphatidylserine (dihexadecanoyl, n-C16:0)  (cytosol)
   Genes: WP_090448331.1

40. Phosphatidylserine decarboxylase (n-C16:0), EC 4.1.1.65
   H+ + Phosphatidylserine (dihexadecanoyl, n-C16:0) -> CO2 + Phosphatidylethanolamine (dihexadecanoyl, n-C16:0)  (cytosol)
   Genes: WP_090440540.1

41. Acylphosphatase (C16:0)
   H2O + Hexadecanoyl-phosphate (n-C16:0) -> 2 H+ + Hexadecanoate (n-C16:0) + Phosphate  (cytosol)
   Genes: WP_090441351.1

42. 2-acyl-glycerophospho-ethanolamine acyltransferase (n-C16:0), EC 2.3.1.40
   2-Acyl-sn-glycero-3-phosphoethanolamine (n-C16:0) + ATP + Hexadecanoate (n-C16:0) -> AMP + Phosphatidylethanolamine (dihexadecanoyl, n-C16:0) + Diphosphate  (cytosol)
   Genes: WP_090441832.1 or WP_090447553.1

43. Acyl-(acyl carrier protein):phosphate acyltransferase (C16:1)
   H+ + Cis-hexadec-9-enoyl-[acyl-carrier protein] (n-C16:1) + Phosphate -> Acyl carrier protein + Hexadecanoyl-phosphate (n-C16:1)  (cytosol)
   Genes: WP_003245177.1 and WP_090442401.1

44. Acyl-phosphate:glycerol-3-phosphate acyltransferase (C16:1)
   Glycerol 3-phosphate + Hexadecanoyl-phosphate (n-C16:1) -> 1-hexadec-9-enoyl-sn-glycerol 3-phosphate + H+ + Phosphate  (cytosol)
   Genes: WP_090446404.1

45. 1-hexadec-7-enoyl-sn-glycerol 3-phosphate O-acyltransferase (n-C16:1), EC 2.3.1.51
   1-hexadec-9-enoyl-sn-glycerol 3-phosphate + Cis-hexadec-9-enoyl-[acyl-carrier protein] (n-C16:1) -> Acyl carrier protein + 1,2-dihexadec-9-enoyl-sn-glycerol 3-phosphate  (cytosol)
   Genes: WP_090446130.1 or WP_090446138.1 or WP_090447055.1

46. CDP-diacylglycerol synthetase (n-C16:1), EC 2.7.7.41
   CTP + H+ + 1,2-dihexadec-9-enoyl-sn-glycerol 3-phosphate -> CDP-1,2-dihexadec-9-enoylglycerol + Diphosphate  (cytosol)
   Genes: WP_090443203.1 or WP_090446140.1

47. Phosphatidylglycerol synthase (n-C16:1), EC 2.7.8.5
   CDP-1,2-dihexadec-9-enoylglycerol + Glycerol 3-phosphate -> CMP + H+ + Phosphatidylglycerophosphate (dihexadec-9-enoyl, n-C16:1)  (cytosol)
   Genes: WP_090438926.1

48. Phosphatidylglycerol phosphate phosphatase (n-C16:1), EC 3.1.3.27
   H2O + Phosphatidylglycerophosphate (dihexadec-9-enoyl, n-C16:1) -> Phosphatidylglycerol (dihexadec-9-enoyl, n-C16:1) + Phosphate  (cytosol)
   Genes: WP_090445092.1

49. Phosphatidylserine syntase (n-C16:1), EC 2.7.8.8
   CDP-1,2-dihexadec-9-enoylglycerol + L-Serine -> CMP + H+ + Phosphatidylserine (dihexadec-9-enoyl, n-C16:1)  (cytosol)
   Genes: WP_090448331.1

50. Phosphatidylserine decarboxylase (n-C16:1), EC 4.1.1.65
   H+ + Phosphatidylserine (dihexadec-9-enoyl, n-C16:1) -> CO2 + Phosphatidylethanolamine (dihexadec-9enoyl, n-C16:1)  (cytosol)
   Genes: WP_090440540.1

51. Phosphatidate phosphatase (n-C16:1)
   H2O + 1,2-dihexadec-9-enoyl-sn-glycerol 3-phosphate -> 1,2-Diacyl-sn-glycerol (dihexadec-9-enoyl, n-C16:1) + Phosphate  (cytosol)

52. Diacylglycerol kinase (n-C16:1)
   1,2-Diacyl-sn-glycerol (dihexadec-9-enoyl, n-C16:1) + ATP -> ADP + H+ + 1,2-dihexadec-9-enoyl-sn-glycerol 3-phosphate  (cytosol)
   Genes: WP_090442230.1 or WP_090443320.1

53. Acylphosphatase (C16:1)
   H2O + Hexadecanoyl-phosphate (n-C16:1) -> 2 H+ + Hexadecenoate (n-C16:1) + Phosphate  (cytosol)
   Genes: WP_090441351.1

54. Acyl-(acyl carrier protein):phosphate acyltransferase (C18:0)
   H+ + Octadecanoyl-ACP (n-C18:0ACP) + Phosphate -> Acyl carrier protein + Octadecanoyl-phosphate (n-C18:0)  (cytosol)
   Genes: WP_003245177.1 and WP_090442401.1

55. Acyl-phosphate:glycerol-3-phosphate acyltransferase (C18:0)
   Glycerol 3-phosphate + Octadecanoyl-phosphate (n-C18:0) -> 1-octadecanoyl-sn-glycerol 3-phosphate + H+ + Phosphate  (cytosol)
   Genes: WP_090446404.1

56. 1-octadecanoyl-sn-glycerol 3-phosphate O-acyltransferase (n-C18:0), EC 2.3.1.51
   1-octadecanoyl-sn-glycerol 3-phosphate + Octadecanoyl-ACP (n-C18:0ACP) -> Acyl carrier protein + 1,2-dioctadecanoyl-sn-glycerol 3-phosphate  (cytosol)
   Genes: WP_090446130.1 or WP_090446138.1 or WP_090447055.1

57. CDP-diacylglycerol synthetase (n-C18:0), EC 2.7.7.41
   CTP + H+ + 1,2-dioctadecanoyl-sn-glycerol 3-phosphate -> CDP-1,2-dioctadecanoylglycerol + Diphosphate  (cytosol)
   Genes: WP_090443203.1 or WP_090446140.1

58. Phosphatidylglycerol synthase (n-C18:0), EC 2.7.8.5
   CDP-1,2-dioctadecanoylglycerol + Glycerol 3-phosphate -> CMP + H+ + Phosphatidylglycerophosphate (dioctadecanoyl, n-C18:0)  (cytosol)
   Genes: WP_090438926.1

59. Phosphatidylglycerol phosphate phosphatase (n-C18:0), EC 3.1.3.27
   H2O + Phosphatidylglycerophosphate (dioctadecanoyl, n-C18:0) -> Phosphatidylglycerol (dioctadecanoyl, n-C18:0) + Phosphate  (cytosol)
   Genes: WP_090445092.1

60. Phosphatidylserine syntase (n-C18:0), EC 2.7.8.8
   CDP-1,2-dioctadecanoylglycerol + L-Serine -> CMP + H+ + Phosphatidylserine (dioctadecanoyl, n-C18:0)  (cytosol)
   Genes: WP_090448331.1

61. Phosphatidylserine decarboxylase (n-C18:0), EC 4.1.1.65
   H+ + Phosphatidylserine (dioctadecanoyl, n-C18:0) -> CO2 + Phosphatidylethanolamine (dioctadecanoyl, n-C18:0)  (cytosol)
   Genes: WP_090440540.1

62. Phosphatidate phosphatase (n-C18:0)
   H2O + 1,2-dioctadecanoyl-sn-glycerol 3-phosphate -> 1,2-Diacyl-sn-glycerol (dioctadecanoyl, n-C18:0) + Phosphate  (cytosol)

63. Diacylglycerol kinase (n-C18:0)
   1,2-Diacyl-sn-glycerol (dioctadecanoyl, n-C18:0) + ATP -> ADP + H+ + 1,2-dioctadecanoyl-sn-glycerol 3-phosphate  (cytosol)
   Genes: WP_090442230.1 or WP_090443320.1

64. Acylphosphatase (C18:0)
   H2O + Octadecanoyl-phosphate (n-C18:0) -> 2 H+ + Octadecanoate (n-C18:0) + Phosphate  (cytosol)
   Genes: WP_090441351.1

65. 2-acyl-glycerophospho-ethanolamine acyltransferase (n-C18:0), EC 2.3.1.40
   2-Acyl-sn-glycero-3-phosphoethanolamine (n-C18:0) + ATP + Octadecanoate (n-C18:0) -> AMP + Phosphatidylethanolamine (dioctadecanoyl, n-C18:0) + Diphosphate  (cytosol)
   Genes: WP_090441832.1 or WP_090447553.1

66. Acyl-(acyl carrier protein):phosphate acyltransferase (C18:1)
   H+ + Cis-octadec-11-enoyl-[acyl-carrier protein] (n-C18:1) + Phosphate -> Acyl carrier protein + Octadecanoyl-phosphate (n-C18:1)  (cytosol)
   Genes: WP_003245177.1 and WP_090442401.1

67. Acyl-phosphate:glycerol-3-phosphate acyltransferase (C18:1)
   Glycerol 3-phosphate + Octadecanoyl-phosphate (n-C18:1) -> 1-octadec-11-enoyl-sn-glycerol 3-phosphate + H+ + Phosphate  (cytosol)
   Genes: WP_090446404.1

68. 1-octadec-7-enoyl-sn-glycerol 3-phosphate O-acyltransferase (n-C18:1), EC 2.3.1.51
   1-octadec-11-enoyl-sn-glycerol 3-phosphate + Cis-octadec-11-enoyl-[acyl-carrier protein] (n-C18:1) -> Acyl carrier protein + 1,2-dioctadec-11-enoyl-sn-glycerol 3-phosphate  (cytosol)
   Genes: WP_090446130.1 or WP_090446138.1 or WP_090447055.1

69. CDP-diacylglycerol synthetase (n-C18:1), EC 2.7.7.41
   CTP + H+ + 1,2-dioctadec-11-enoyl-sn-glycerol 3-phosphate -> CDP-1,2-dioctadec-11-enoylglycerol + Diphosphate  (cytosol)
   Genes: WP_090443203.1 or WP_090446140.1

70. Phosphatidylglycerol synthase (n-C18:1), EC 2.7.8.5
   CDP-1,2-dioctadec-11-enoylglycerol + Glycerol 3-phosphate -> CMP + H+ + Phosphatidylglycerophosphate (dioctadec-11-enoyl, n-C18:1)  (cytosol)
   Genes: WP_090438926.1

71. Phosphatidylglycerol phosphate phosphatase (n-C18:1), EC 3.1.3.27
   H2O + Phosphatidylglycerophosphate (dioctadec-11-enoyl, n-C18:1) -> Phosphatidylglycerol (dioctadec-11-enoyl, n-C18:1) + Phosphate  (cytosol)
   Genes: WP_090445092.1

72. Phosphatidylserine syntase (n-C18:1), EC 2.7.8.8
   CDP-1,2-dioctadec-11-enoylglycerol + L-Serine -> CMP + H+ + Phosphatidylserine (dioctadec-11-enoyl, n-C18:1)  (cytosol)
   Genes: WP_090448331.1

73. Phosphatidylserine decarboxylase (n-C18:1), EC 4.1.1.65
   H+ + Phosphatidylserine (dioctadec-11-enoyl, n-C18:1) -> CO2 + Phosphatidylethanolamine (dioctadec-11-enoyl, n-C18:1)  (cytosol)
   Genes: WP_090440540.1

74. Phosphatidate phosphatase (n-C18:1)
   H2O + 1,2-dioctadec-11-enoyl-sn-glycerol 3-phosphate -> 1,2-Diacyl-sn-glycerol (dioctadec-11-enoyl, n-C18:1) + Phosphate  (cytosol)

75. Diacylglycerol kinase (n-C18:1)
   1,2-Diacyl-sn-glycerol (dioctadec-11-enoyl, n-C18:1) + ATP -> ADP + H+ + 1,2-dioctadec-11-enoyl-sn-glycerol 3-phosphate  (cytosol)
   Genes: WP_090442230.1 or WP_090443320.1

76. Acylphosphatase (C18:1)
   H2O + Octadecanoyl-phosphate (n-C18:1) -> 2 H+ + Octadecenoate (n-C18:1) + Phosphate  (cytosol)
   Genes: WP_090441351.1

77. Diacylglycerol kinase (n-C16:0), EC 2.7.1.107
   1,2-Diacyl-sn-glycerol (dihexadecanoyl, n-C16:0) + ATP -> ADP + H+ + 1,2-dihexadecanoyl-sn-glycerol 3-phosphate  (cytosol)
   Genes: WP_090442230.1 or WP_090443320.1

78. Glycerophosphodiester phosphodiesterase (Glycerophosphoglycerol), EC 3.1.4.46
   Glycerophosphoglycerol + H2O -> Glycerol + Glycerol 3-phosphate + H+  (cytosol)
   Genes: WP_090442333.1 or WP_090448290.1

79. Glycerol-3-phosphate acyltransferase (C12:0), EC 2.3.1.15
   Dodecanoyl-ACP (n-C12:0ACP) + Glycerol 3-phosphate -> 1-dodecanoyl-sn-glycerol 3-phosphate + Acyl carrier protein  (cytosol)
   Genes: WP_090443130.1

80. Glycerol-3-phosphate acyltransferase (C16:0), EC 2.3.1.15
   Glycerol 3-phosphate + Palmitoyl-ACP (n-C16:0ACP) -> 1-hexadecanoyl-sn-glycerol 3-phosphate + Acyl carrier protein  (cytosol)
   Genes: WP_090443130.1 or WP_090448401.1

81. Glycerol-3-phosphate acyltransferase (C16:1), EC 2.3.1.15
   Glycerol 3-phosphate + Cis-hexadec-9-enoyl-[acyl-carrier protein] (n-C16:1) -> 1-hexadec-9-enoyl-sn-glycerol 3-phosphate + Acyl carrier protein  (cytosol)
   Genes: WP_090443130.1 or WP_090448401.1

82. Glycerol-3-phosphate acyltransferase (C18:0), EC 2.3.1.15
   Glycerol 3-phosphate + Octadecanoyl-ACP (n-C18:0ACP) -> 1-octadecanoyl-sn-glycerol 3-phosphate + Acyl carrier protein  (cytosol)
   Genes: WP_090443130.1 or WP_090448401.1

83. Glycerol-3-phosphate acyltransferase (C18:1), EC 2.3.1.15
   Glycerol 3-phosphate + Cis-octadec-11-enoyl-[acyl-carrier protein] (n-C18:1) -> 1-octadec-11-enoyl-sn-glycerol 3-phosphate + Acyl carrier protein  (cytosol)
   Genes: WP_090443130.1 or WP_090448401.1

84. Glycerol-3-phosphate dehydrogenase (NAD), EC 1.1.1.94
   Glycerol 3-phosphate + NAD+ <-> Dihydroxyacetone phosphate + H+ + NADH  (cytosol)
   Genes: WP_090442219.1 or WP_090448402.1

85. Glycerol 3 phosphate dehydrogenase  menaquinone 7
   Glycerol 3-phosphate + Menaquinone 7 -> Dihydroxyacetone phosphate + Menaquinol 7  (cytosol)
   Genes: WP_090442219.1

86. Lysophospholipase L2 (2-acylglycerophosphoethanolamine, n-C16:0), EC 3.1.1.5
   2-Acyl-sn-glycero-3-phosphoethanolamine (n-C16:0) + H2O -> Sn-Glycero-3-phosphoethanolamine + H+ + Hexadecanoate (n-C16:0)  (cytosol)
   Genes: WP_090443435.1

87. Glycerophosphodiester phosphodiesterase (Glycerophosphoethanolamine), EC 3.1.4.46
   Sn-Glycero-3-phosphoethanolamine + H2O -> Ethanolamine + Glycerol 3-phosphate + H+  (cytosol)
   Genes: WP_090442333.1 or WP_090448290.1 or WP_090448737.1

88. Lysophospholipase L2 (2-acylglycerophosphoethanolamine, n-C18:0), EC 3.1.1.5
   2-Acyl-sn-glycero-3-phosphoethanolamine (n-C18:0) + H2O -> Sn-Glycero-3-phosphoethanolamine + H+ + Octadecanoate (n-C18:0)  (cytosol)
   Genes: WP_090443435.1

89. Phosphatidylglycerol phosphate phosphatase (periplasm, n-C14:0), EC 3.1.3.27
   H2O + Phosphatidylglycerophosphate (didodecanoyl, n-C12:0) -> Phosphatidylglycerol (didodecanoyl, n-C12:0) + Phosphate  (periplasm)
   Genes: WP_090445092.1

90. Cardiolipin synthase (periplasmic, n-C12:0)
   2 Phosphatidylglycerol (didodecanoyl, n-C12:0) <-> Cardiolipin (tetradodecanoyl, n-C12:0) + Glycerol  (periplasm)
   Genes: WP_090444902.1 or WP_090446227.1 or WP_090447577.1

91. Cardiolipin hydrolase (periplasm, n-C12:0)
   Cardiolipin (tetradodecanoyl, n-C12:0) + H2O -> H+ + 1,2-didodecanoyl-sn-glycerol 3-phosphate + Phosphatidylglycerol (didodecanoyl, n-C12:0)  (periplasm)

92. Phospholipase A2 (phosphatidate, n-C12:0) (periplasm), EC 3.1.1.4
   H2O + 1,2-didodecanoyl-sn-glycerol 3-phosphate -> 1-dodecanoyl-sn-glycerol 3-phosphate + Dodecanoate (n-C12:0) + H+  (periplasm)

93. Lysophospholipase L1 (2-acylglycerophosphotidate, n-C12:0) (periplasm), EC 3.1.1.5
   1-dodecanoyl-sn-glycerol 3-phosphate + H2O -> Dodecanoate (n-C12:0) + Glycerol 3-phosphate + H+  (periplasm)
   Genes: WP_090438296.1

94. Cardiolipin synthase (periplasmic, n-C14:1)
   2 Phosphatidylglycerol (ditetradec-7-enoyl, n-C14:1) <-> Cardiolipin (tetratetradec-7-enoyl, n-C14:1) + Glycerol  (periplasm)
   Genes: WP_090444902.1 or WP_090447577.1

95. Cardiolipin hydrolase (periplasm, n-C14:1)
   Cardiolipin (tetratetradec-7-enoyl, n-C14:1) + H2O -> H+ + 1,2-ditetradec-7-enoyl-sn-glycerol 3-phosphate + Phosphatidylglycerol (ditetradec-7-enoyl, n-C14:1)  (periplasm)

96. Phospholipase A2 (phosphatidate, n-C14:1) (periplasm), EC 3.1.1.4
   H2O + 1,2-ditetradec-7-enoyl-sn-glycerol 3-phosphate -> 1-tetradec-7-enoyl-sn-glycerol 3-phosphate + H+ + Tetradecenoate (n-C14:1)  (periplasm)

97. Lysophospholipase L1 (2-acylglycerophosphotidate, n-C14:1) (periplasm), EC 3.1.1.5
   1-tetradec-7-enoyl-sn-glycerol 3-phosphate + H2O -> Glycerol 3-phosphate + H+ + Tetradecenoate (n-C14:1)  (periplasm)
   Genes: WP_090438296.1

98. Cardiolipin synthase (periplasmic, n-C16:0)
   2 Phosphatidylglycerol (dihexadecanoyl, n-C16:0) <-> Cardiolipin (tetrahexadecanoyl, n-C16:0) + Glycerol  (periplasm)
   Genes: WP_090444902.1 or WP_090446227.1 or WP_090447577.1

99. Cardiolipin hydrolase (periplasm, n-C16:0)
   Cardiolipin (tetrahexadecanoyl, n-C16:0) + H2O -> H+ + 1,2-dihexadecanoyl-sn-glycerol 3-phosphate + Phosphatidylglycerol (dihexadecanoyl, n-C16:0)  (periplasm)

100. Phospholipase A2 (phosphatidate, n-C16:0) (periplasm), EC 3.1.1.4
   H2O + 1,2-dihexadecanoyl-sn-glycerol 3-phosphate -> 1-hexadecanoyl-sn-glycerol 3-phosphate + H+ + Hexadecanoate (n-C16:0)  (periplasm)

101. Lysophospholipase L1 (2-acylglycerophosphotidate, n-C16:0) (periplasm), EC 3.1.1.5
   1-hexadecanoyl-sn-glycerol 3-phosphate + H2O -> Glycerol 3-phosphate + H+ + Hexadecanoate (n-C16:0)  (periplasm)
   Genes: WP_090438296.1

102. Phospholipase A2 (phosphatidylglycerol, n-C16:0) (periplasm)
   H2O + Phosphatidylglycerol (dihexadecanoyl, n-C16:0) -> 1-Acyl-sn-glycero-3-phosphoglycerol (n-C16:0) + H+ + Hexadecanoate (n-C16:0)  (periplasm)

103. Lysophospholipase L1 (2-acylglycerophosphoglycerol, n-C16:0) (periplasm)
   1-Acyl-sn-glycero-3-phosphoglycerol (n-C16:0) + H2O -> Glycerophosphoglycerol + H+ + Hexadecanoate (n-C16:0)  (periplasm)
   Genes: WP_090438296.1

104. Cardiolipin synthase (periplasmic, n-C16:1)
   2 Phosphatidylglycerol (dihexadec-9-enoyl, n-C16:1) <-> Cardiolipin (tetrahexadec-9-enoyl, n-C16:1) + Glycerol  (periplasm)
   Genes: WP_090444902.1 or WP_090446227.1 or WP_090447577.1

105. Cardiolipin hydrolase (periplasm, n-C16:1)
   Cardiolipin (tetrahexadec-9-enoyl, n-C16:1) + H2O -> H+ + 1,2-dihexadec-9-enoyl-sn-glycerol 3-phosphate + Phosphatidylglycerol (dihexadec-9-enoyl, n-C16:1)  (periplasm)

106. Phospholipase A2 (phosphatidate, n-C16:1) (periplasm)
   H2O + 1,2-dihexadec-9-enoyl-sn-glycerol 3-phosphate -> 1-hexadec-9-enoyl-sn-glycerol 3-phosphate + H+ + Hexadecenoate (n-C16:1)  (periplasm)

107. Lysophospholipase L1 (2-acylglycerophosphotidate, n-C16:1) (periplasm)
   1-hexadec-9-enoyl-sn-glycerol 3-phosphate + H2O -> Glycerol 3-phosphate + H+ + Hexadecenoate (n-C16:1)  (periplasm)
   Genes: WP_090438296.1

108. Cardiolipin synthase (periplasmic, n-C18:0)
   2 Phosphatidylglycerol (dioctadecanoyl, n-C18:0) <-> Cardiolipin (tetraoctadecanoyl, n-C18:0) + Glycerol  (periplasm)
   Genes: WP_090444902.1 or WP_090446227.1 or WP_090447577.1

109. Cardiolipin hydrolase (periplasm, n-C18:0)
   Cardiolipin (tetraoctadecanoyl, n-C18:0) + H2O -> H+ + 1,2-dioctadecanoyl-sn-glycerol 3-phosphate + Phosphatidylglycerol (dioctadecanoyl, n-C18:0)  (periplasm)

110. Phospholipase A2 (phosphatidate, n-C18:0) (periplasm), EC 3.1.1.4
   H2O + 1,2-dioctadecanoyl-sn-glycerol 3-phosphate -> 1-octadecanoyl-sn-glycerol 3-phosphate + H+ + Octadecanoate (n-C18:0)  (periplasm)

111. Lysophospholipase L1 (2-acylglycerophosphotidate, n-C18:0) (periplasm), EC 3.1.1.5
   1-octadecanoyl-sn-glycerol 3-phosphate + H2O -> Glycerol 3-phosphate + H+ + Octadecanoate (n-C18:0)  (periplasm)
   Genes: WP_090438296.1

112. Cardiolipin synthase (periplasmic, n-C18:1)
   2 Phosphatidylglycerol (dioctadec-11-enoyl, n-C18:1) <-> Cardiolipin (tetraoctadec-11-enoyl, n-C18:1) + Glycerol  (periplasm)
   Genes: WP_090444902.1 or WP_090446227.1 or WP_090447577.1

113. Cardiolipin hydrolase (periplasm, n-C18:1)
   Cardiolipin (tetraoctadec-11-enoyl, n-C18:1) + H2O -> H+ + 1,2-dioctadec-11-enoyl-sn-glycerol 3-phosphate + Phosphatidylglycerol (dioctadec-11-enoyl, n-C18:1)  (periplasm)

114. Phospholipase A2 (phosphatidate, n-C18:1) (periplasm)
   H2O + 1,2-dioctadec-11-enoyl-sn-glycerol 3-phosphate -> 1-octadec-11-enoyl-sn-glycerol 3-phosphate + H+ + Octadecenoate (n-C18:1)  (periplasm)

115. Lysophospholipase L1 (2-acylglycerophosphotidate, n-C18:1) (periplasm)
   1-octadec-11-enoyl-sn-glycerol 3-phosphate + H2O -> Glycerol 3-phosphate + H+ + Octadecenoate (n-C18:1)  (periplasm)
   Genes: WP_090438296.1

116. Phosphatidylglycerol phosphate phosphatase (periplasm, n-C16:0), EC 3.1.3.27
   H2O + Phosphatidylglycerophosphate (dihexadecanoyl, n-C16:0) -> Phosphatidylglycerol (dihexadecanoyl, n-C16:0) + Phosphate  (periplasm)
   Genes: WP_090445092.1

117. Phosphatidylglycerol phosphate phosphatase (periplasm, n-C16:1), EC 3.1.3.27
   H2O + Phosphatidylglycerophosphate (dihexadec-9-enoyl, n-C16:1) -> Phosphatidylglycerol (dihexadec-9-enoyl, n-C16:1) + Phosphate  (periplasm)
   Genes: WP_090445092.1

118. Phosphatidylglycerol phosphate phosphatase (periplasm, n-C18:0), EC 3.1.3.27
   H2O + Phosphatidylglycerophosphate (dioctadecanoyl, n-C18:0) -> Phosphatidylglycerol (dioctadecanoyl, n-C18:0) + Phosphate  (periplasm)
   Genes: WP_090445092.1

119. Phosphatidylglycerol phosphate phosphatase (periplasm, n-C18:1), EC 3.1.3.27
   H2O + Phosphatidylglycerophosphate (dioctadec-11-enoyl, n-C18:1) -> Phosphatidylglycerol (dioctadec-11-enoyl, n-C18:1) + Phosphate  (periplasm)
   Genes: WP_090445092.1

120. Phospholipase A1 (phosphatidylethanolamine, n-C14:0) (periplasm)
   H2O + Phosphatidylethanolamine (ditetradecanoyl, n-C14:0) -> 2-Acyl-sn-glycero-3-phosphoethanolamine (n-C14:0) + H+ + Tetradecanoate (n-C14:0)  (periplasm)

121. Phospholipase A1 (phosphatidylethanolamine, n-C14:1) (periplasm)
   H2O + Phosphatidylethanolamine (ditetradec-7-enoyl, n-C14:1) -> 2-Acyl-sn-glycero-3-phosphoethanolamine (n-C14:1) + H+ + Tetradecenoate (n-C14:1)  (periplasm)

122. Phospholipase A1 (phosphatidylglycerol, n-C14:0) (periplasm)
   H2O + Phosphatidylglycerol (ditetradecanoyl, n-C14:0) -> 2-Acyl-sn-glycero-3-phosphoglycerol (n-C14:0) + H+ + Tetradecanoate (n-C14:0)  (periplasm)

123. Phospholipase A2 (phosphatidate, n-C14:0) (periplasm), EC 3.1.1.4
   H2O + 1,2-ditetradecanoyl-sn-glycerol 3-phosphate -> 1-tetradecanoyl-sn-glycerol 3-phosphate + H+ + Tetradecanoate (n-C14:0)  (periplasm)

124. Lysophospholipase L1 (2-acylglycerophosphotidate, n-C14:0) (periplasm), EC 3.1.1.5
   1-tetradecanoyl-sn-glycerol 3-phosphate + H2O -> Glycerol 3-phosphate + H+ + Tetradecanoate (n-C14:0)  (periplasm)
   Genes: WP_090438296.1

125. Phospholipase A2 (phosphatidylethanolamine, n-C12:0) (periplasm)
   H2O + Phosphatidylethanolamine (didodecanoyl, n-C12:0) -> 1-Acyl-sn-glycero-3-phosphoethanolamine (n-C12:0) + Dodecanoate (n-C12:0) + H+  (periplasm)

126. Lysophospholipase L1 (2-acylglycerophosphoethanolamine, n-C12:0) (periplasm)
   1-Acyl-sn-glycero-3-phosphoethanolamine (n-C12:0) + H2O -> Dodecanoate (n-C12:0) + Sn-Glycero-3-phosphoethanolamine + H+  (periplasm)
   Genes: WP_090438296.1

127. Phospholipase A2 (phosphatidylethanolamine, n-C16:0) (periplasm)
   H2O + Phosphatidylethanolamine (dihexadecanoyl, n-C16:0) -> 1-Acyl-sn-glycero-3-phosphoethanolamine (n-C16:0) + H+ + Hexadecanoate (n-C16:0)  (periplasm)

128. Lysophospholipase L1 (2-acylglycerophosphoethanolamine, n-C16:0) (periplasm)
   1-Acyl-sn-glycero-3-phosphoethanolamine (n-C16:0) + H2O -> Sn-Glycero-3-phosphoethanolamine + H+ + Hexadecanoate (n-C16:0)  (periplasm)
   Genes: WP_090438296.1

129. Phospholipase A2 (phosphatidylethanolamine, n-C16:1) (periplasm)
   H2O + Phosphatidylethanolamine (dihexadec-9enoyl, n-C16:1) -> 1-Acyl-sn-glycero-3-phosphoethanolamine (n-C16:1) + H+ + Hexadecenoate (n-C16:1)  (periplasm)

130. Lysophospholipase L1 (2-acylglycerophosphoethanolamine, n-C16:1) (periplasm)
   1-Acyl-sn-glycero-3-phosphoethanolamine (n-C16:1) + H2O -> Sn-Glycero-3-phosphoethanolamine + H+ + Hexadecenoate (n-C16:1)  (periplasm)
   Genes: WP_090438296.1

131. Phospholipase A2 (phosphatidylethanolamine, n-C18:0) (periplasm)
   H2O + Phosphatidylethanolamine (dioctadecanoyl, n-C18:0) -> 1-Acyl-sn-glycero-3-phosphoethanolamine (n-C18:0) + H+ + Octadecanoate (n-C18:0)  (periplasm)

132. Lysophospholipase L1 (2-acylglycerophosphoethanolamine, n-C18:0) (periplasm)
   1-Acyl-sn-glycero-3-phosphoethanolamine (n-C18:0) + H2O -> Sn-Glycero-3-phosphoethanolamine + H+ + Octadecanoate (n-C18:0)  (periplasm)
   Genes: WP_090438296.1

133. Phospholipase A2 (phosphatidylethanolamine, n-C18:1) (periplasm)
   H2O + Phosphatidylethanolamine (dioctadec-11-enoyl, n-C18:1) -> 1-Acyl-sn-glycero-3-phosphoethanolamine (n-C18:1) + H+ + Octadecenoate (n-C18:1)  (periplasm)

134. Lysophospholipase L1 (2-acylglycerophosphoethanolamine, n-C18:1) (periplasm)
   1-Acyl-sn-glycero-3-phosphoethanolamine (n-C18:1) + H2O -> Sn-Glycero-3-phosphoethanolamine + H+ + Octadecenoate (n-C18:1)  (periplasm)
   Genes: WP_090438296.1

Genes: WP_090441832.1, WP_090447553.1, WP_003245177.1, WP_090442401.1, WP_090446130.1, WP_090446138.1, WP_090447055.1, WP_090446655.1, WP_090446404.1, WP_090441351.1, WP_090444902.1, WP_090446227.1, WP_090447577.1, WP_090442230.1, WP_090443320.1, WP_090443203.1, WP_090446140.1, WP_090443130.1, WP_090448401.1, WP_090442219.1, WP_090448402.1, WP_090442333.1, WP_090448290.1, WP_090448737.1, WP_090438296.1, WP_090443435.1, WP_090445092.1, WP_090438926.1, WP_090440540.1, WP_090448331.1